Others in Klebsiella oxytoca CAV1335
Subsystem of AGORA2 Klebsiella oxytoca CAV1335, a genome-scale metabolic model of Klebsiella oxytoca CAV1335, version 2.01. It holds 7 reactions and 10 genes.
Reactions are grouped by the subsystem they have in other AGORA2 strains.

- Choline → Acetaldehyde + trimethylamine in the cytoplasm. Choline-TMA lyase (EC 4.3.99.4), no gene assigned.
- 2,3-Dihydroxybenzoate + ATP + proton → (2,3-Dihydroxybenzoyl)adenylate + Diphosphate in the cytoplasm. 2,3-dihydroxybenzoate adenylate synthase (EC 2.7.7.58), encoded by Klebsiella_oxytoca_CAV1335__.RAST.CDS.1866.
- NG,NG-Dimethyl-L-arginine + Water ⇌ L-citrulline + Dimethylamine in the cytoplasm. NG,NG-Dimethyl-L-arginine dimethylamidohydrolase (EC 3.5.3.18), encoded by Klebsiella_oxytoca_CAV1335__.RAST.CDS.5584.
- Malonate + proton → Acetate + Carbon dioxide in the cytoplasm. Malonate decarboxylase (EC 4.1.1.89), encoded by unknown genes and Klebsiella_oxytoca_CAV1335__.RAST.CDS.297 and Klebsiella_oxytoca_CAV1335__.RAST.CDS.298 and unknown gene and Klebsiella_oxytoca_CAV1335__.RAST.CDS.299 and Klebsiella_oxytoca_CAV1335__.RAST.CDS.301.
- Nicotinamide adenine dinucleotide phosphate + Protein dithiol ⇌ proton + Nicotinamide adenine dinucleotide phosphate - reduced + Protein disulfide in the cytoplasm. NADPH protein-disulfide oxidoreductase, encoded by Klebsiella_oxytoca_CAV1335__.RAST.CDS.3089.
- Ubiquinone-8 + Tricarballylate → cis-Aconitate + Ubiquinol-8 in the cytoplasm. Tricarballylate oxidase, encoded by Klebsiella_oxytoca_CAV1335__.RAST.CDS.1773 and Klebsiella_oxytoca_CAV1335__.RAST.CDS.1772.
- Water + Peptide-L-methionine + Oxidized thioredoxin ⇌ Peptide-L-methionine (R)-S-oxide + Reduced thioredoxin in the cytoplasm. Peptide-methionine thioredoxin-disulfide S-oxidoreductase, encoded by Klebsiella_oxytoca_CAV1335__.RAST.CDS.1132.